A KEGG organism pathway
Organism: Cephus cinctus (wheat stem sawfly) (Eukaryotes > Animals > Insects > Hymenoptera)
The steps and any description are KEGG's general ones. This genome's genes are matched to them by orthology.

Reaction sequence 1
(1) Choline => Choline phosphate. ATP + Choline <=> ADP + Choline phosphate (R01021, EC 2.7.1.32). Catalysed by choline/ethanolamine kinase: 107263578.
(2) Choline phosphate => CDP-choline. CTP + Choline phosphate <=> Diphosphate + CDP-choline (R01890, EC 2.7.7.15). Catalysed by choline-phosphate cytidylyltransferase: 107271957.
(3) CDP-choline => Phosphatidylcholine. CDP-choline + 1,2-Diacyl-sn-glycerol <=> CMP + Phosphatidylcholine (R01321, EC 2.7.8.2). Catalysed by choline/ethanolamine phosphotransferase: bbc (107269003).

Reaction sequence 2
(1) Ethanolamine => Ethanolamine phosphate. ATP + Ethanolamine <=> ADP + Ethanolamine phosphate (R01468, EC 2.7.1.82). Catalysed by ethanolamine kinase: eas (107267568); choline/ethanolamine kinase: 107263578.
(2) Ethanolamine phosphate => CDP-ethanolamine. CTP + Ethanolamine phosphate <=> Diphosphate + CDP-ethanolamine (R02038, EC 2.7.7.14). Catalysed by ethanolamine-phosphate cytidylyltransferase: Pect (107265664).
(3) CDP-ethanolamine => Phosphatidylethanolamine. CDP-ethanolamine + 1,2-Diacyl-sn-glycerol <=> CMP + Phosphatidylethanolamine (R02057, EC 2.7.8.1). Catalysed by ethanolaminephosphotransferase: 107271096; choline/ethanolamine phosphotransferase: bbc.

Reaction sequence 3 (genes listed for only part of it)
(1) Phosphatidate => CDP-diacylglycerol. CTP + Phosphatidate <=> Diphosphate + CDP-diacylglycerol (R01799, EC 2.7.7.41). Catalysed by phosphatidate cytidylyltransferase: Cds (107266086).
(2) CDP-diacylglycerol => Phosphatidylserine. Reaction R01800. No gene is listed for this step.
(3) Phosphatidylserine => Phosphatidylethanolamine. Phosphatidylserine <=> Phosphatidylethanolamine + CO2 (R02055, EC 4.1.1.65). Catalysed by phosphatidylserine decarboxylase: Pisd (107264718).

Further reactions
  Choline => Acetylcholine. Acetyl-CoA + Choline <=> CoA + Acetylcholine (R01023, EC 2.3.1.6). Catalysed by choline O-acetyltransferase: ChAT (107264510).
  Acetylcholine => Choline. Acetylcholine + H2O <=> Choline + Acetate (R01026, EC 3.1.1.7). Catalysed by acetylcholinesterase: 107271628.
  Phosphatidylcholine => Phosphatidate. Phosphatidylcholine + H2O <=> Phosphatidate + Choline (R01310, EC 3.1.4.4). Catalysed by phospholipase D1/2: Pld (107266955); phospholipase D3/4: 107263793.
  Phosphatidate => 1,2-Diacyl-sn-glycerol. Phosphatidate + H2O <=> 1,2-Diacyl-sn-glycerol + Orthophosphate (R02239, EC 3.1.3.4). Catalysed by phospholipid phosphatase: wun (107264626), 107262849; phosphatidate phosphatase LPIN: Lpin (107263981); diacylglycerol diphosphate phosphatase / phosphatidate phosphatase: 107263181.
  1,2-Diacyl-sn-glycerol => Phosphatidate. ATP + 1,2-Diacyl-sn-glycerol <=> ADP + Phosphatidate (R02240, EC 2.7.1.107). Catalysed by diacylglycerol kinase (ATP): 107265237, rdgA (107273708), Dgkepsilon (107267808), Dgk (107273553), 107269541.
  Phosphatidylcholine => 1-Acyl-sn-glycero-3-phosphocholine. Phosphatidylcholine + H2O <=> 1-Acyl-sn-glycero-3-phosphocholine + Fatty acid (R01315, EC 3.1.1.4). Catalysed by secretory phospholipase A2: 107272955, GXIVsPLA2 (107263376), GIIIspla2 (107271128), 107266792; calcium-independent phospholipase A2: iPLA2-VIA (107264649).
  1-Acyl-sn-glycero-3-phosphocholine => Phosphatidylcholine. Acyl-CoA + 1-Acyl-sn-glycero-3-phosphocholine <=> CoA + Phosphatidylcholine (R01318, EC 2.3.1.23). Catalysed by lysophosphatidylcholine acyltransferase / lyso-PAF acetyltransferase: LPCAT (107274893); lysophospholipid acyltransferase 5: nes (107272299).
  1-Acyl-sn-glycero-3-phosphocholine => sn-Glycero-3-phosphocholine. 1-Acyl-sn-glycero-3-phosphocholine + H2O <=> sn-Glycero-3-phosphocholine + Fatty acid (R02746, EC 3.1.1.5). Catalysed by lysophospholipase III: 107275217; lysophospholipid hydrolase: sws (107272808).
  sn-Glycero-3-phosphocholine => sn-Glycerol 3-phosphate + Choline. sn-Glycero-3-phosphocholine + H2O <=> Choline + sn-Glycerol 3-phosphate (R01030, EC 3.1.4.2). Catalysed by glycerophosphocholine phosphodiesterase GPCPD1: 107274174.
  sn-Glycerol 3-phosphate <=> Glycerone phosphate. sn-Glycerol 3-phosphate + NAD+ <=> Glycerone phosphate + NADH + H+ (R00842, EC 1.1.1.8). Catalysed by glycerol-3-phosphate dehydrogenase (NAD+): Gpdh1 (107262723).
  Glycerone phosphate => Acylglycerone phosphate. Acyl-CoA + Glycerone phosphate <=> CoA + Acylglycerone phosphate (R01013, EC 2.3.1.42). Catalysed by glyceronephosphate O-acyltransferase: Dhap-at (107268976).
  1-Acyl-sn-glycerol 3-phosphate => Phosphatidate. Phosphatidate + CoA <=> 1-Acyl-sn-glycerol 3-phosphate + Acyl-CoA (R02241, EC 2.3.1.51). Catalysed by lysophosphatidate acyltransferase: Agpat1 (107268577); lysocardiolipin and lysophospholipid acyltransferase: 107263743; lysophosphatidic acid acyltransferase / lysophosphatidylinositol acyltransferase: 107272370.
  sn-Glycerol 3-phosphate <=> Glycerone phosphate. sn-Glycerol 3-phosphate + FAD <=> Glycerone phosphate + FADH2 (R00848, EC 1.1.5.3). Catalysed by glycerol-3-phosphate dehydrogenase: Gpo1 (107266153).
  sn-Glycerol 3-phosphate => 1-Acyl-sn-glycerol 3-phosphate. sn-Glycerol 3-phosphate + Acyl-CoA <=> 1-Acyl-sn-glycerol 3-phosphate + CoA (R00851, EC 2.3.1.15). Catalysed by glycerol-3-phosphate O-acyltransferase 1/2: mino (107263049); glycerol-3-phosphate O-acyltransferase 3/4: Gpat4 (107271431).
  Phosphatidylcholine => Phosphatidylserine. Phosphatidylcholine + L-Serine <=> Phosphatidylserine + Choline (R07377). Catalysed by phosphatidylserine synthase 1: l(3)77CDf (107275174).
  2-Acyl-sn-glycero-3-phosphocholine => sn-Glycero-3-phosphocholine. 2-Acyl-sn-glycero-3-phosphocholine + H2O <=> sn-Glycero-3-phosphocholine + Fatty acid (R02747, EC 3.1.1.5). Catalysed by lysophospholipase II: Apt1 (107268236); lysophospholipid hydrolase: sws.
  Phosphatidylethanolamine => Phosphatidate. Phosphatidylethanolamine + H2O <=> Ethanolamine + Phosphatidate (R02051, EC 3.1.4.4). Catalysed by phospholipase D1/2: Pld; phospholipase D3/4: 107263793.
  Ethanolamine phosphate => Acetaldehyde. Ethanolamine phosphate + H2O <=> Acetaldehyde + Ammonia + Orthophosphate (R00748, EC 4.2.3.2). Catalysed by ethanolamine-phosphate phospho-lyase: 107270185.
  Phosphatidylethanolamine => 1-Acyl-sn-glycero-3-phosphoethanolamine. Phosphatidylethanolamine + H2O <=> 1-Acyl-sn-glycero-3-phosphoethanolamine + Fatty acid (R02053, EC 3.1.1.4). Catalysed by secretory phospholipase A2: 107272955, GXIVsPLA2, GIIIspla2, 107266792; calcium-independent phospholipase A2: iPLA2-VIA.
  1-Acyl-sn-glycero-3-phosphoethanolamine => sn-Glycero-3-phosphoethanolamine. 1-Acyl-sn-glycero-3-phosphoethanolamine + H2O <=> Fatty acid + sn-Glycero-3-phosphoethanolamine (R03416, EC 3.1.1.5). Catalysed by lysophospholipid hydrolase: sws.
  sn-Glycero-3-phosphoethanolamine => Ethanolamine + sn-Glycerol 3-phosphate. sn-Glycero-3-phosphoethanolamine + H2O <=> Ethanolamine + sn-Glycerol 3-phosphate (R01470, EC 3.1.4.2). Catalysed by glycerophosphocholine phosphodiesterase GPCPD1: 107274174.
  1-Acyl-sn-glycero-3-phosphoethanolamine => Phosphatidylethanolamine. Phosphatidylethanolamine + CoA <=> 1-Acyl-sn-glycero-3-phosphoethanolamine + Acyl-CoA (R04480, EC 2.3.1.23). Catalysed by lysophospholipid acyltransferase 5: nes.
  2-Acyl-sn-glycero-3-phosphoethanolamine => sn-Glycero-3-phosphoethanolamine. 2-Acyl-sn-glycero-3-phosphoethanolamine + H2O <=> Fatty acid + sn-Glycero-3-phosphoethanolamine (R03417, EC 3.1.1.5). Catalysed by lysophospholipase II: Apt1; lysophospholipid hydrolase: sws.
  CDP-diacylglycerol => Phosphatidylglycerophosphate. CDP-diacylglycerol + sn-Glycerol 3-phosphate <=> CMP + Phosphatidylglycerophosphate (R01801, EC 2.7.8.5). Catalysed by CDP-diacylglycerol---glycerol-3-phosphate 3-phosphatidyltransferase: PGS1 (107267759).
  CDP-diacylglycerol + Phosphatidylglycerol => Cardiolipin. Phosphatidylglycerol + CDP-diacylglycerol <=> Cardiolipin + CMP (R02030, EC 2.7.8.41). Catalysed by cardiolipin synthase (CMP-forming): CLS (107269055).
  Monolysocardiolipin => Cardiolipin. Acyl-CoA + Monolysocardiolipin <=> CoA + Cardiolipin (R09037, EC 2.3.1.-). Catalysed by monolysocardiolipin acyltransferase: Taz (107265822); lysocardiolipin and lysophospholipid acyltransferase: 107263743.
  CDP-diacylglycerol => 1-Phosphatidyl-D-myo-inositol. CDP-diacylglycerol + myo-Inositol <=> CMP + 1-Phosphatidyl-D-myo-inositol (R01802, EC 2.7.8.11). Catalysed by CDP-diacylglycerol--inositol 3-phosphatidyltransferase: Pis (107266703).
  1-Acylglycerophosphoinositol => 1-Phosphatidyl-D-myo-inositol. Acyl-CoA + 1-Acylglycerophosphoinositol <=> CoA + 1-Phosphatidyl-D-myo-inositol (R09034, EC 2.3.1.-). Catalysed by lysocardiolipin and lysophospholipid acyltransferase: 107263743; lysophospholipid acyltransferase 7: frj (107267786); lysophosphatidic acid acyltransferase / lysophosphatidylinositol acyltransferase: 107272370.
  1-Acyl-sn-glycero-3-phosphoserine => Phosphatidylserine. Acyl-CoA + 1-Acyl-sn-glycero-3-phosphoserine <=> CoA + Phosphatidylserine (R09035, EC 2.3.1.-). Catalysed by lysophospholipid acyltransferase 5: nes.
  1-Acyl-sn-glycero-3-phosphoglycerol => Phosphatidylglycerol. Acyl-CoA + 1-Acyl-sn-glycero-3-phosphoglycerol <=> CoA + Phosphatidylglycerol (R09036, EC 2.3.1.-). Catalysed by lysophosphatidylcholine acyltransferase / lyso-PAF acetyltransferase: LPCAT; lysocardiolipin and lysophospholipid acyltransferase: 107263743; lysophosphatidylglycerol acyltransferase 1: 107264284.

The pathway described above: Glycerophospholipid metabolism - Cephus cinctus (wheat stem sawfly)
KEGG pathway ccin00564
Class: Metabolism > Lipid metabolism

Modules complete in this genome
  Phosphatidylcholine (PC) biosynthesis, choline => PC (M00090)
  Phosphatidylethanolamine (PE) biosynthesis, ethanolamine => PE (M00092)
